# CNFN
Organism: Homo sapiens
Evidence: text mining, prediction, high-throughput screens or automatic expansion of pathway diagrams; not curated as such by hand
Identifier: Q9BYD5
Protein name: Cornifelin

Text-mined or predicted regulation:
Transcription factors without a cited paper, each regulates transcription of CNFN: BCL11A, BCL3, BCLAF1, CHD2, E2F6, EBF1, ETS1, GABPA, IRF4, MEF2A, NFKB1, PAX5, PBX3, POU2F2, RXRA, SIN3A, SP1, SPI1, SRF, TCF12, ZBTB33, ZEB1 [ENCODE-distal]; CTCF, E2F1, FOS, HNF4A, TFAP2C [PAZAR, DoRothEA confidence D]; EGR1 [ENCODE-distal, PAZAR, DoRothEA confidence D]

Intercellular roles and location: intracellular